Nucleotide metabolism > deoxynucleotides > biosynthesis > ribonucleoside-diphosphate reductase heterodimer > large subunit
Lolium perenne, MapMan bin assignment (PLAZA 5.0)

Identifier: 6.3.1.1.1
Parent bin: Nucleotide metabolism > deoxynucleotides > biosynthesis > ribonucleoside-diphosphate reductase heterodimer

Genes assigned to this bin (2):
- V3.Lp_chr7_0.1G1354
- V3.Lp_chr6_0G20166
